Secondary metabolism > terpenoids > carotenoid biosynthesis > apocarotenoids > class-CCD4 carotenoid cleavage dioxygenase
Oryza sativa Kitaake, MapMan bin assignment (PLAZA 5.0)

Identifier: 9.1.6.3.2
Parent bin: Secondary metabolism > terpenoids > carotenoid biosynthesis > apocarotenoids

Genes assigned to this bin (2):
- OsKitaake02g301700
- OsKitaake12g114100
